3-deoxy-D-manno-octulosonate biosynthesis in Vreelandella sulfidaeris

Class: Carbohydrate biosynthesis. Proteins placed by automatic annotation (unreviewed entries).

Sub-pathway: 3-deoxy-D-manno-octulosonate from D-ribulose 5-phosphate
Step 2 of 3: 3-deoxy-8-phosphooctulonate synthase (EC 2.5.1.55). Genes: kdsA (DQ400_04870, A0A365TUE9)
  D-arabinose 5-phosphate + phosphoenolpyruvate + H2O = 3-deoxy-alpha-D-manno-2-octulosonate-8-phosphate + phosphate [RHEA:14053]
